Pyrimidine degradation in Elusimicrobiota bacterium

Genome GCA_023213235.1 (Other_Bacteria); 4 of 7 orthologous groups present.

- RidA, Enamine deaminase RidA (COG0251; EC 3.5.99.10): M0D55_18945 (UPT73892.1, 133 aa)
  (1) 2-iminobutanoate + H2O = 2-oxobutanoate + NH4(+). (2) 2-iminopropanoate + H2O = pyruvate + NH4(+)
- NfnB, Malonic semialdehyde reductase (COG0778; EC 1.1.1.298): M0D55_17795 (UPT73683.1, 235 aa)
  3-hydroxypropanoate + NADP(+) = 3-oxopropanoate + NADPH + H(+)
- YdfG, 3-hydroxy acid dehydrogenase (COG4221; 1.1.1.298;EC 1.1.1.381): M0D55_02810 (UPT74674.1, 255 aa)
  3-hydroxypropanoate + NADP(+) = 3-oxopropanoate + NADPH + H(+); L-allo-threonine + NADP(+) = aminoacetone + CO2 + NADPH
- RutF, NADH-flavin reductase (COG1853; EC 1.5.1.42): M0D55_05520 (UPT75170.1, 166 aa)
  FMNH2 + NAD(+) = FMN + NADH + 2 H(+)
Not found in this genome: SsuD (COG2141), PncA (COG1335), UraA (COG2233)
